Organism: Planotetraspora thailandica. Proteins placed by automatic annotation (unreviewed entries).

Member: D-alanine--D-alanine ligase (EC 6.3.2.4). Genes: ddl (Pth03_40980, A0A8J3V818), ddlA (Pth03_05960, A0A8J3XRM2)
  2 D-alanine + ATP = D-alanyl-D-alanine + ADP + phosphate + H(+) [RHEA:11224]
Member: UDP-N-acetylmuramate dehydrogenase (EC 1.3.1.98). Genes: murB (Pth03_18320, A0A8J3UWW7)
  UDP-N-acetyl-alpha-D-muramate + NADP(+) = UDP-N-acetyl-3-O-(1-carboxyvinyl)-alpha-D-glucosamine + NADPH + H(+) [RHEA:12248]
Member: glutamate racemase (EC 5.1.1.3). Genes: murI (Pth03_47320, A0A8J3XZ52)
  L-glutamate = D-glutamate [RHEA:12813]
Member: UDP-N-acetylmuramoyl-L-alanine--D-glutamate ligase (EC 6.3.2.9). Genes: murD (Pth03_23310, A0A8J3UYL9)
  UDP-N-acetyl-alpha-D-muramoyl-L-alanine + D-glutamate + ATP = UDP-N-acetyl-alpha-D-muramoyl-L-alanyl-D-glutamate + ADP + phosphate + H(+) [RHEA:16429]
Member: UDP-N-acetylglucosamine 1-carboxyvinyltransferase (EC 2.5.1.7). Genes: murAA (Pth03_21810, A0A8J3UYB2), murA (Pth03_23560, A0A8J3V1U9)
  phosphoenolpyruvate + UDP-N-acetyl-alpha-D-glucosamine = UDP-N-acetyl-3-O-(1-carboxyvinyl)-alpha-D-glucosamine + phosphate [RHEA:18681]
Member: UDP-N-acetylmuramate--L-alanine ligase (EC 6.3.2.8). Genes: murC (Pth03_23340, A0A8J3XVF0)
  UDP-N-acetyl-alpha-D-muramate + L-alanine + ATP = UDP-N-acetyl-alpha-D-muramoyl-L-alanine + ADP + phosphate + H(+) [RHEA:23372]
Member: UDP-N-acetylmuramoyl-L-alanyl-D-glutamate--2,6-diaminopimelate ligase (EC 6.3.2.13). Genes: murE (Pth03_23280, A0A8J3V4M4)
  UDP-N-acetyl-alpha-D-muramoyl-L-alanyl-D-glutamate + meso-2,6-diaminopimelate + ATP = UDP-N-acetyl-alpha-D-muramoyl-L-alanyl-gamma-D-glutamyl-meso-2,6-diaminopimelate + ADP + phosphate + H(+) [RHEA:23676]
Member: UDP-N-acetylmuramoyl-tripeptide--D-alanyl-D-alanine ligase (EC 6.3.2.10). Genes: murF (Pth03_23290, A0A8J3VBI8)
  D-alanyl-D-alanine + UDP-N-acetyl-alpha-D-muramoyl-L-alanyl-gamma-D-glutamyl-meso-2,6-diaminopimelate + ATP = UDP-N-acetyl-alpha-D-muramoyl-L-alanyl-gamma-D-glutamyl-meso-2,6-diaminopimeloyl-D-alanyl-D-alanine + ADP + phosphate + H(+) [RHEA:28374]
Member: phospho-N-acetylmuramoyl-pentapeptide-transferase (EC 2.7.8.13). Genes: mraY (Pth03_23300, A0A8J3V2S9)
  UDP-N-acetyl-alpha-D-muramoyl-L-alanyl-gamma-D-glutamyl-meso-2,6-diaminopimeloyl-D-alanyl-D-alanine + di-trans,octa-cis-undecaprenyl phosphate = di-trans,octa-cis-undecaprenyl diphospho-N-acetyl-alpha-D-muramoyl-L-alanyl-D-glutamyl-meso-2,6-diaminopimeloyl-D-alanyl-D-alanine + UMP [RHEA:28386]
Member: undecaprenyldiphospho-muramoylpentapeptide beta-N-acetylglucosaminyltransferase (EC 2.4.1.227). Genes: murG_2 (Pth03_26560, A0A8J3V2E4), murG_1 (Pth03_23330, A0A8J3XV55)
  di-trans,octa-cis-undecaprenyl diphospho-N-acetyl-alpha-D-muramoyl-L-alanyl-D-glutamyl-meso-2,6-diaminopimeloyl-D-alanyl-D-alanine + UDP-N-acetyl-alpha-D-glucosamine = di-trans,octa-cis-undecaprenyl diphospho-[N-acetyl-alpha-D-glucosaminyl-(1->4)]-N-acetyl-alpha-D-muramoyl-L-alanyl-D-glutamyl-meso-2,6-diaminopimeloyl-D-alanyl-D-alanine + UDP + H(+) [RHEA:31227]
Member: lipid II isoglutaminyl synthase (glutamine-hydrolyzing) (EC 6.3.5.13); glutaminase (EC 3.5.1.2). Genes: gatD (Pth03_59200, A0A8J3XYP5)
  beta-D-GlcNAc-(1->4)-Mur2Ac(oyl-L-Ala-gamma-D-Glu-L-Lys-D-Ala-D-Ala)-di-trans,octa-cis-undecaprenyl diphosphate + L-glutamine + ATP + H2O = beta-D-GlcNAc-(1->4)-Mur2Ac(oyl-L-Ala-D-isoglutaminyl-L-Lys-D-Ala-D-Ala)-di-trans,octa-cis-undecaprenyl diphosphate + L-glutamate + ADP + phosphate + H(+) [RHEA:57928]
  L-glutamine + H2O = L-glutamate + NH4(+) [RHEA:15889]
Member: lipid II isoglutaminyl synthase (glutamine-hydrolyzing) (EC 6.3.5.13). Genes: murT (Pth03_59190, A0A8J3XYL0)
  beta-D-GlcNAc-(1->4)-Mur2Ac(oyl-L-Ala-gamma-D-Glu-L-Lys-D-Ala-D-Ala)-di-trans,octa-cis-undecaprenyl diphosphate + L-glutamine + ATP + H2O = beta-D-GlcNAc-(1->4)-Mur2Ac(oyl-L-Ala-D-isoglutaminyl-L-Lys-D-Ala-D-Ala)-di-trans,octa-cis-undecaprenyl diphosphate + L-glutamate + ADP + phosphate + H(+) [RHEA:57928]
  beta-D-GlcNAc-(1->4)-Mur2Ac(oyl-L-Ala-gamma-D-O-P-Glu-L-Lys-D-Ala-D-Ala)-di-trans,octa-cis-undecaprenyl diphosphate + NH4(+) = beta-D-GlcNAc-(1->4)-Mur2Ac(oyl-L-Ala-D-isoglutaminyl-L-Lys-D-Ala-D-Ala)-di-trans,octa-cis-undecaprenyl diphosphate + phosphate + H(+) [RHEA:57932]
  beta-D-GlcNAc-(1->4)-Mur2Ac(oyl-L-Ala-gamma-D-Glu-L-Lys-D-Ala-D-Ala)-di-trans,octa-cis-undecaprenyl diphosphate + ATP = beta-D-GlcNAc-(1->4)-Mur2Ac(oyl-L-Ala-gamma-D-O-P-Glu-L-Lys-D-Ala-D-Ala)-di-trans,octa-cis-undecaprenyl diphosphate + ADP [RHEA:59488]
Other members. Genes: Pth03_03020 (A0A8J3UTU1), murJ (Pth03_06030, A0A8J3V181), Pth03_38280 (A0A8J3V7J6), Pth03_46840 (A0A8J3VE44), Pth03_22580 (A0A8J3XV28)

Pathway: peptidoglycan biosynthesis (cell wall biogenesis) in Planotetraspora thailandica.
